# Arginine and proline metabolism - Achromobacter spanius
KEGG pathway asw00330
Organism: Achromobacter spanius (Prokaryotes > Bacteria > Betaproteobacteria > Achromobacter)
Derived from the reference map by orthology, which does not show that the pathway is active here.
Class: Metabolism > Amino acid metabolism

Polyamine biosynthesis, arginine => agmatine => putrescine => spermidine (module M00133, complete in this genome):
Step 1: L-Arginine => Agmatine. L-Arginine <=> Agmatine + CO2 (R00566, EC 4.1.1.19). Catalysed by arginine decarboxylase: CVS48_10560.
Step 2: Agmatine => Putrescine. Agmatine + H2O <=> Putrescine + Urea (R01157, EC 3.5.3.11). Catalysed by agmatinase: CVS48_13465.
Step 3: New starting compound: S-Adenosyl-L-methionine => S-Adenosylmethioninamine. S-Adenosyl-L-methionine + H+ <=> S-Adenosylmethioninamine + CO2 (R00178, EC 4.1.1.50). Catalysed by S-adenosylmethionine decarboxylase: speD (CVS48_23315).
Step 4: S-Adenosylmethioninamine + Putrescine => Spermidine. S-Adenosylmethioninamine + Putrescine <=> 5'-Methylthioadenosine + Spermidine (R01920, EC 2.5.1.16). Catalysed by spermidine synthase: CVS48_04640, CVS48_18875, CVS48_23335.

Proline biosynthesis, glutamate => proline (module M00015, complete in this genome):
Step 1: L-Glutamate => L-Glutamyl 5-phosphate. ATP + L-Glutamate <=> ADP + L-Glutamyl 5-phosphate (R00239, EC 2.7.2.11). Catalysed by glutamate 5-kinase: CVS48_08070.
Step 2: L-Glutamyl 5-phosphate => L-Glutamate 5-semialdehyde. L-Glutamate 5-semialdehyde + Orthophosphate + NADP+ <=> L-Glutamyl 5-phosphate + NADPH + H+ (R03313, EC 1.2.1.41). Catalysed by glutamate-5-semialdehyde dehydrogenase: CVS48_26010.
Step 3: L-Glutamate 5-semialdehyde <=> (S)-1-Pyrroline-5-carboxylate. L-Glutamate 5-semialdehyde <=> (S)-1-Pyrroline-5-carboxylate + H2O (R03314). Non-enzymatic.
Step 4: (S)-1-Pyrroline-5-carboxylate <=> L-Proline. L-Proline + NADP+ <=> (S)-1-Pyrroline-5-carboxylate + NADPH + H+ (R01251, EC 1.5.1.2). Catalysed by pyrroline-5-carboxylate reductase: CVS48_09505, CVS48_19300.

Proline degradation, proline => glutamate (module M00970, complete in this genome):
Step 1: L-Proline => (S)-1-Pyrroline-5-carboxylate. L-Proline + Quinone <=> (S)-1-Pyrroline-5-carboxylate + Hydroquinone (R01253, EC 1.5.5.2). Catalysed by proline dehydrogenase: CVS48_15510; RHH-type transcriptional regulator, proline utilization regulon repressor / proline dehydrogenase / delta 1-pyrroline-5-carboxylate dehydrogenase: putA (CVS48_22380).
Step 2: (S)-1-Pyrroline-5-carboxylate <=> L-Glutamate 5-semialdehyde. L-Glutamate 5-semialdehyde <=> (S)-1-Pyrroline-5-carboxylate + H2O (R03314). Non-enzymatic.
Step 3: L-Glutamate 5-semialdehyde => L-Glutamate. L-Glutamate 5-semialdehyde + NADP+ + H2O <=> L-Glutamate + NADPH + H+ (R13148, EC 1.2.1.88). Catalysed by 1-pyrroline-5-carboxylate dehydrogenase: CVS48_08645; RHH-type transcriptional regulator, proline utilization regulon repressor / proline dehydrogenase / delta 1-pyrroline-5-carboxylate dehydrogenase: putA.

GABA biosynthesis, prokaryotes, putrescine => GABA (module M00136, partly present):
Step 1: Putrescine => gamma-L-Glutamylputrescine. Reaction R07414. No gene is listed for this step.
Step 2: gamma-L-Glutamylputrescine => gamma-Glutamyl-gamma-aminobutyraldehyde. gamma-L-Glutamylputrescine + H2O + Oxygen <=> gamma-Glutamyl-gamma-aminobutyraldehyde + Ammonia + Hydrogen peroxide (R07415, EC 1.4.3.-). Catalysed by gamma-glutamylputrescine oxidase: CVS48_10065, CVS48_25305.
Step 3: gamma-Glutamyl-gamma-aminobutyraldehyde => 4-(L-gamma-Glutamylamino)butanoate. gamma-Glutamyl-gamma-aminobutyraldehyde + NAD+ + H2O <=> 4-(L-gamma-Glutamylamino)butanoate + NADH + H+ (R07417, EC 1.2.1.99). Catalysed by 4-(gamma-glutamylamino)butanal dehydrogenase: CVS48_18225. Alternatively: gamma-Glutamyl-gamma-aminobutyraldehyde + NADP+ + H2O <=> 4-(L-gamma-Glutamylamino)butanoate + NADPH + H+ (R07418, EC 1.2.1.99). Catalysed by 4-(gamma-glutamylamino)butanal dehydrogenase: CVS48_18225.
Step 4: 4-(L-gamma-Glutamylamino)butanoate => 4-Aminobutanoate. Reaction R07419. No gene is listed for this step.

Further reactions:
- N4-Acetylaminobutanal => 4-Acetamidobutanoate. N4-Acetylaminobutanal + NAD+ + H2O <=> 4-Acetamidobutanoate + NADH + H+ (R05050, EC 1.2.1.3). Catalysed by aldehyde dehydrogenase (NAD+): CVS48_10235, CVS48_16015, CVS48_25060.
- (S)-1-Pyrroline-5-carboxylate <=> L-Proline. L-Proline + NAD+ <=> (S)-1-Pyrroline-5-carboxylate + NADH + H+ (R01248, EC 1.5.1.2). Catalysed by pyrroline-5-carboxylate reductase: CVS48_09505, CVS48_19300.
- L-Arginine => L-Ornithine. L-Arginine + H2O <=> L-Ornithine + Urea (R00551, EC 3.5.3.1). Catalysed by arginase: rocF (CVS48_19195).
- 4-Guanidinobutanamide => 4-Guanidinobutanoate. 4-Guanidinobutanamide + H2O <=> 4-Guanidinobutanoate + Ammonia (R03180, EC 3.5.1.4). Catalysed by amidase: CVS48_05280, CVS48_13395, CVS48_18505, CVS48_20700, CVS48_26025, CVS48_26215.
- Octopine => L-Arginine. Octopine + H2O + Acceptor <=> L-Arginine + Pyruvate + Reduced acceptor (R12707). Catalysed by octopine oxidase subunit A: CVS48_05845; octopine oxidase subunit B: CVS48_05855.
- 4-Aminobutyraldehyde => 4-Aminobutanoate. 4-Aminobutyraldehyde + NADP+ + H2O <=> 4-Aminobutanoate + NADPH + H+ (R01986, EC 1.2.1.3). Catalysed by aldehyde dehydrogenase (NAD+): CVS48_10235, CVS48_16015, CVS48_25060.
- 4-Aminobutyraldehyde => 4-Aminobutanoate. 4-Aminobutyraldehyde + NAD+ + H2O <=> 4-Aminobutanoate + NADH + H+ (R02549, EC 1.2.1.3). Catalysed by aldehyde dehydrogenase (NAD+): CVS48_10235, CVS48_16015, CVS48_25060.
- Putrescine => N-Acetylputrescine. Acetyl-CoA + Putrescine <=> CoA + N-Acetylputrescine (R01154, EC 2.3.1.57). Catalysed by diamine N-acetyltransferase: CVS48_16035.
- Creatinine => N-Methylhydantoin. Creatinine + H2O <=> N-Methylhydantoin + Ammonia (R02922, EC 3.5.4.21). Catalysed by cytosine/creatinine deaminase: CVS48_05830.
- N-Methylhydantoin <=> N-Carbamoylsarcosine. ATP + N-Methylhydantoin + 2 H2O <=> ADP + Orthophosphate + N-Carbamoylsarcosine (R03187, EC 3.5.2.14). Catalysed by N-methylhydantoinase A: CVS48_05890, CVS48_16545, CVS48_18335; N-methylhydantoinase B: CVS48_05885, CVS48_16540, CVS48_18330.
- L-Glutamate 5-semialdehyde => L-Glutamate. L-Glutamate 5-semialdehyde + NAD+ + H2O <=> L-Glutamate + NADH + H+ (R00245, EC 1.2.1.88). Catalysed by 1-pyrroline-5-carboxylate dehydrogenase: CVS48_08645; RHH-type transcriptional regulator, proline utilization regulon repressor / proline dehydrogenase / delta 1-pyrroline-5-carboxylate dehydrogenase: putA.
- (S)-1-Pyrroline-5-carboxylate => L-Glutamate. (S)-1-Pyrroline-5-carboxylate + NAD+ + 2 H2O <=> L-Glutamate + NADH + H+ (R00707, EC 1.2.1.88). Catalysed by 1-pyrroline-5-carboxylate dehydrogenase: CVS48_08645; RHH-type transcriptional regulator, proline utilization regulon repressor / proline dehydrogenase / delta 1-pyrroline-5-carboxylate dehydrogenase: putA.
- L-1-Pyrroline-3-hydroxy-5-carboxylate => Hydroxyproline. Hydroxyproline + NAD+ <=> L-1-Pyrroline-3-hydroxy-5-carboxylate + NADH + H+ (R03291, EC 1.5.1.2). Catalysed by pyrroline-5-carboxylate reductase: CVS48_09505, CVS48_19300.
- L-1-Pyrroline-3-hydroxy-5-carboxylate => Hydroxyproline. Hydroxyproline + NADP+ <=> L-1-Pyrroline-3-hydroxy-5-carboxylate + NADPH + H+ (R03293, EC 1.5.1.2). Catalysed by pyrroline-5-carboxylate reductase: CVS48_09505, CVS48_19300.
- L-4-Hydroxyglutamate semialdehyde => L-erythro-4-Hydroxyglutamate. L-erythro-4-Hydroxyglutamate + NADH + H+ <=> L-4-Hydroxyglutamate semialdehyde + NAD+ + H2O (R05051, EC 1.2.1.88). Catalysed by 1-pyrroline-5-carboxylate dehydrogenase: CVS48_08645; RHH-type transcriptional regulator, proline utilization regulon repressor / proline dehydrogenase / delta 1-pyrroline-5-carboxylate dehydrogenase: putA.
- L-erythro-4-Hydroxyglutamate => (4R)-4-Hydroxy-2-oxoglutarate. L-erythro-4-Hydroxyglutamate + 2-Oxoglutarate <=> (4R)-4-Hydroxy-2-oxoglutarate + L-Glutamate (R05052, EC 2.6.1.1). Catalysed by aspartate aminotransferase: CVS48_03290, CVS48_17890, CVS48_18070, CVS48_20250.
- L-erythro-4-Hydroxyglutamate => (4R)-4-Hydroxy-2-oxoglutarate. D-Aspartate + (4R)-4-Hydroxy-2-oxoglutarate <=> Oxaloacetate + L-erythro-4-Hydroxyglutamate (R05053, EC 2.6.1.21). Catalysed by D-alanine transaminase: CVS48_07200.
- L-1-Pyrroline-3-hydroxy-5-carboxylate => L-erythro-4-Hydroxyglutamate. L-1-Pyrroline-3-hydroxy-5-carboxylate + NAD+ + 2 H2O <=> L-erythro-4-Hydroxyglutamate + NADH + H+ (R04444, EC 1.2.1.88). Catalysed by 1-pyrroline-5-carboxylate dehydrogenase: CVS48_08645; RHH-type transcriptional regulator, proline utilization regulon repressor / proline dehydrogenase / delta 1-pyrroline-5-carboxylate dehydrogenase: putA.
- L-1-Pyrroline-3-hydroxy-5-carboxylate => L-erythro-4-Hydroxyglutamate. L-1-Pyrroline-3-hydroxy-5-carboxylate + NADP+ + 2 H2O <=> L-erythro-4-Hydroxyglutamate + NADPH + H+ (R04445, EC 1.2.1.88). Catalysed by 1-pyrroline-5-carboxylate dehydrogenase: CVS48_08645; RHH-type transcriptional regulator, proline utilization regulon repressor / proline dehydrogenase / delta 1-pyrroline-5-carboxylate dehydrogenase: putA.
- L-Proline <=> D-Proline (R01255, EC 5.1.1.4). Catalysed by proline racemase: CVS48_14190.
- L-Ornithine <=> L-Proline. L-Ornithine <=> L-Proline + Ammonia (R00671, EC 4.3.1.12). Catalysed by ornithine cyclodeaminase: CVS48_04540.
- Peptide => L-Proline. Peptide + H2O <=> L-Proline + Peptide (R00135, EC 3.4.11.5). Catalysed by proline iminopeptidase: pip (CVS48_09865).

Compounds on the reference map, across all species:
Peptide; S-Adenosyl-L-methionine; Pyruvate; L-Glutamate; Glyoxylate; L-Arginine; L-Ornithine; Urea; Putrescine; L-Proline; Agmatine; Sarcosine; p-Coumaroyl-CoA; Creatine; Spermidine; 4-Aminobutanoate; Feruloyl-CoA; 5-Aminopentanoate; N-Carbamoylputrescine; L-Aspartate 4-semialdehyde; Nitric oxide; 4-Aminobutyraldehyde; Guanidinoacetate; Spermine; D-Proline; Creatinine; Homocarnosine; 1,3-Diaminopropane; 4-Guanidinobutanoate; N-Carbamoylsarcosine; 5-Amino-2-oxopentanoic acid; S-Adenosylmethioninamine; Hydroxyproline; L-Glutamate 5-semialdehyde; N-Acetyl-L-glutamate 5-semialdehyde; Nopaline; Phosphocreatine; N-Methylhydantoin; 4-Guanidinobutanal; N-Acetylputrescine; 4-Acetamidobutanoate; 4-Guanidinobutanamide; Phosphoguanidinoacetate; L-Glutamyl 5-phosphate; N2-Succinyl-L-arginine; Norspermidine; N2-Succinyl-L-ornithine; 1-Pyrroline-2-carboxylate; 5-Guanidino-2-oxopentanoate; (S)-1-Pyrroline-5-carboxylate; Octopine; L-1-Pyrroline-3-hydroxy-5-carboxylate; trans-3-Hydroxy-L-proline; N-Succinyl-L-glutamate; N-Succinyl-L-glutamate 5-semialdehyde; N(omega)-Hydroxyarginine; N4-Acetylaminobutanal; L-4-Hydroxyglutamate semialdehyde; L-Arginine phosphate; (4R)-4-Hydroxy-2-oxoglutarate; L-erythro-4-Hydroxyglutamate; Feruloylputrescine; gamma-L-Glutamylputrescine; gamma-Glutamyl-gamma-aminobutyraldehyde; 4-(L-gamma-Glutamylamino)butanoate; Carboxyspermidine; Carboxynorspermidine; p-Coumaroylputrescine; cis-3-Hydroxy-L-proline; N1-(3-Aminopropyl)agmatine; N1-[(S)-3-amino-3-carboxypropyl]agmatine

Modules complete in this genome:
- Polyamine biosynthesis, arginine => agmatine => putrescine => spermidine (M00133)
- Proline biosynthesis, glutamate => proline (M00015)
- Proline degradation, proline => glutamate (M00970)

Related pathways:
- Citrate cycle (TCA cycle); Arginine biosynthesis; Alanine, aspartate and glutamate metabolism; Glycine, serine and threonine metabolism; Cysteine and methionine metabolism; Lysine degradation; beta-Alanine metabolism; D-Amino acid metabolism; Glutathione metabolism; Glyoxylate and dicarboxylate metabolism; Butanoate metabolism; Pantothenate and CoA biosynthesis
